Guanine degradation in Kribbella jejuensis

Class: Purine metabolism. Proteins placed by automatic annotation (unreviewed entries).

Sub-pathway: xanthine from guanine
Step 1 of 1: guanine deaminase (EC 3.5.4.3). Genes: FB475_3441 (A0A542EV93)
  guanine + H2O + H(+) = xanthine + NH4(+) [RHEA:14665]
